Vesicle trafficking > post-Golgi trafficking > vesicle tethering > RAB5-RAB7-dependent pathway > RAB5 canonical effector (EREX)
Actinidia chinensis, MapMan bin assignment (PLAZA 5.0)

Identifier: 22.3.4.5.3
Parent bin: Vesicle trafficking > post-Golgi trafficking > vesicle tethering > RAB5-RAB7-dependent pathway

Genes assigned to this bin (4):
Actinidia01735, Actinidia14600, Actinidia15669, Actinidia15751
